A KEGG organism pathway
Organism: Arthrobacter agilis (Prokaryotes > Bacteria > Actinomycetota > Arthrobacter)
Derived from the reference map by orthology, which does not show that the pathway is active here.
Only part of this genome's gene assignments is listed here.

[Genes]
xthA (NCTC2676_1_00265): Exodeoxyribonuclease III [K01142; EC 3.1.11.2]
exoA (NCTC2676_1_00713): Exodeoxyribonuclease [K01142; EC 3.1.11.2]
tag (NCTC2676_1_02112): DNA-3-methyladenine glycosylase 1 [K01246; EC 3.2.2.20]
ligA (NCTC2676_1_00857): DNA ligase [K01972; EC 6.5.1.2]
polA_1 (NCTC2676_1_01275): DNA polymerase I [K02335; EC 2.7.7.7]
mutY (NCTC2676_1_00118): A/G-specific adenine glycosylase [K03575; EC 3.2.2.31]
ung (NCTC2676_1_00493): Uracil-DNA glycosylase [K03648; EC 3.2.2.27]
NCTC2676_1_01023: 3-methyladenine DNA glycosylase [K03652; EC 3.2.2.21]
mutM_1 (NCTC2676_1_00367): Formamidopyrimidine-DNA glycosylase [K05522; EC 3.2.2.-, 4.2.99.18]
mutM_2 (NCTC2676_1_01620): Formamidopyrimidine-DNA glycosylase [K05522; EC 3.2.2.-, 4.2.99.18]
mutM_4 (NCTC2676_1_02782): Formamidopyrimidine-DNA glycosylase [K05522; EC 3.2.2.-, 4.2.99.18]
mutM_3 (NCTC2676_1_01691): Formamidopyrimidine-DNA glycosylase [K10563; EC 3.2.2.23, 4.2.99.18]
pdg (NCTC2676_1_02571): UV-endonuclease [K10773; EC 3.2.2.-, 4.2.99.18]
alkA_1 (NCTC2676_1_00154): DNA-3-methyladenine glycosylase [K13529; EC 3.2.2.21]
alkA_2 (NCTC2676_1_01022): DNA-3-methyladenine glycosylase 2 [K13529; EC 3.2.2.21]

This pathway is Base excision repair - Arthrobacter agilis.
KEGG pathway aagi03410
Class: Genetic Information Processing > Replication and repair
